# Pinene, camphor and geraniol degradation - Shewanella bicestrii
KEGG pathway sbj00907
Organism: Shewanella bicestrii (Prokaryotes > Bacteria > other Gammaproteobacteria > Shewanella)
Genes are placed on KEGG's reference pathway by orthology. The organism may not use every step.
Class: Metabolism > Metabolism of terpenoids and polyketides

Reactions:
* 3-Hydroxy-3-(4-methylpent-3-en-1-yl)glutaryl-CoA => 7-Methyl-3-oxo-6-octenoyl-CoA. 3-Hydroxy-3-(4-methylpent-3-en-1-yl)glutaryl-CoA <=> 7-Methyl-3-oxo-6-octenoyl-CoA + Acetate (R08090, EC 4.1.3.4). Catalysed by hydroxymethylglutaryl-CoA lyase: CF168_12390.
* 7-Methyl-3-oxo-6-octenoyl-CoA => 5-Methylhex-4-enoyl-CoA. 7-Methyl-3-oxo-6-octenoyl-CoA + CoA <=> 5-Methylhex-4-enoyl-CoA + Acetyl-CoA (R08091, EC 2.3.1.16). Catalysed by acetyl-CoA acyltransferase: CF168_00120, fadI (CF168_13470).
* (2E)-5-Methylhexa-2,4-dienoyl-CoA => 3-Hydroxy-5-methylhex-4-enoyl-CoA. (2E)-5-Methylhexa-2,4-dienoyl-CoA + H2O <=> 3-Hydroxy-5-methylhex-4-enoyl-CoA (R08093, EC 4.2.1.17). Catalysed by 3-hydroxyacyl-CoA dehydrogenase / enoyl-CoA hydratase / 3-hydroxybutyryl-CoA epimerase: fadJ (CF168_13465); 3-hydroxyacyl-CoA dehydrogenase / enoyl-CoA hydratase / 3-hydroxybutyryl-CoA epimerase / enoyl-CoA isomerase: fadB (CF168_00125).
* 3-Hydroxy-5-methylhex-4-enoyl-CoA => 5-Methyl-3-oxo-4-hexenoyl-CoA. 3-Hydroxy-5-methylhex-4-enoyl-CoA + NAD+ <=> 5-Methyl-3-oxo-4-hexenoyl-CoA + NADH + H+ (R08094, EC 1.1.1.35). Catalysed by 3-hydroxyacyl-CoA dehydrogenase / enoyl-CoA hydratase / 3-hydroxybutyryl-CoA epimerase: fadJ; 3-hydroxyacyl-CoA dehydrogenase / enoyl-CoA hydratase / 3-hydroxybutyryl-CoA epimerase / enoyl-CoA isomerase: fadB.
* 5-Methyl-3-oxo-4-hexenoyl-CoA => 3-Methylcrotonyl-CoA. 5-Methyl-3-oxo-4-hexenoyl-CoA + CoA <=> 3-Methylcrotonyl-CoA + Acetyl-CoA (R08095, EC 2.3.1.16). Catalysed by acetyl-CoA acyltransferase: CF168_00120, fadI.
* cis-2-Methyl-5-isopropylhexa-2,5-dienoyl-CoA => 3-Hydroxy-2,6-dimethyl-5-methylene-heptanoyl-CoA. cis-2-Methyl-5-isopropylhexa-2,5-dienoyl-CoA + H2O <=> 3-Hydroxy-2,6-dimethyl-5-methylene-heptanoyl-CoA (R06411, EC 4.2.1.17). Catalysed by 3-hydroxyacyl-CoA dehydrogenase / enoyl-CoA hydratase / 3-hydroxybutyryl-CoA epimerase: fadJ; 3-hydroxyacyl-CoA dehydrogenase / enoyl-CoA hydratase / 3-hydroxybutyryl-CoA epimerase / enoyl-CoA isomerase: fadB.
* trans-2-Methyl-5-isopropylhexa-2,5-dienoyl-CoA => 3-Hydroxy-2,6-dimethyl-5-methylene-heptanoyl-CoA. trans-2-Methyl-5-isopropylhexa-2,5-dienoyl-CoA + H2O <=> 3-Hydroxy-2,6-dimethyl-5-methylene-heptanoyl-CoA (R06412, EC 4.2.1.17). Catalysed by 3-hydroxyacyl-CoA dehydrogenase / enoyl-CoA hydratase / 3-hydroxybutyryl-CoA epimerase: fadJ; 3-hydroxyacyl-CoA dehydrogenase / enoyl-CoA hydratase / 3-hydroxybutyryl-CoA epimerase / enoyl-CoA isomerase: fadB.
